IMP biosynthesis via salvage pathway in Ditibartonella apis

Class: Purine metabolism. Proteins placed by automatic annotation (unreviewed entries).

Sub-pathway: IMP from hypoxanthine
Step 1 of 1: hypoxanthine phosphoribosyltransferase (EC 2.4.2.8). Genes: PEB0149_016920 (A0A1R0FB82)
  GMP + diphosphate = guanine + 5-phospho-alpha-D-ribose 1-diphosphate [RHEA:25424]
  IMP + diphosphate = hypoxanthine + 5-phospho-alpha-D-ribose 1-diphosphate [RHEA:17973]
